A KEGG organism pathway
Organism: Eubacterium sulci (Prokaryotes > Bacteria > Clostridia > unclassified Anaerovoracaceae)
The steps and any description are KEGG's general ones. This genome's genes are matched to them by orthology.

## Reactions
  2-Oxo-3-hydroxy-4-phosphobutanoate <=> O-Phospho-4-hydroxy-L-threonine. O-Phospho-4-hydroxy-L-threonine + 2-Oxoglutarate <=> 2-Oxo-3-hydroxy-4-phosphobutanoate + L-Glutamate (R05085, EC 2.6.1.52). Catalysed by phosphoserine aminotransferase: ADJ67_02330.
  O-Phospho-4-hydroxy-L-threonine => 4-Hydroxy-L-threonine. O-Phospho-4-hydroxy-L-threonine + H2O <=> 4-Hydroxy-L-threonine + Orthophosphate (R05086, EC 4.2.3.1). Catalysed by threonine synthase: ADJ67_03485.

The pathway described above: Vitamin B6 metabolism - Eubacterium sulci
KEGG pathway euu00750
Class: Metabolism > Metabolism of cofactors and vitamins
